Carbon fixation in photosynthetic organisms - Actinomyces lilanjuaniae
KEGG pathway alil00710
Organism: Actinomyces lilanjuaniae (Prokaryotes > Bacteria > Actinomycetota > Actinomyces)
Derived from the reference map by orthology, which does not show that the pathway is active here.
Only part of this genome's gene assignments is listed here.
Class: Metabolism > Energy metabolism

Reactions:
* 3-Phospho-D-glyceroyl phosphate => D-Glyceraldehyde 3-phosphate. D-Glyceraldehyde 3-phosphate + Orthophosphate + NAD+ <=> 3-Phospho-D-glyceroyl phosphate + NADH + H+ (R01061, EC 1.2.1.12). Catalysed by glyceraldehyde 3-phosphate dehydrogenase (phosphorylating): gap (D5R93_06820).
* D-Glyceraldehyde 3-phosphate + Glycerone phosphate => D-Fructose 1,6-bisphosphate. D-Fructose 1,6-bisphosphate <=> Glycerone phosphate + D-Glyceraldehyde 3-phosphate (R01068, EC 4.1.2.13). Catalysed by fructose-bisphosphate aldolase, class II: D5R93_01395, D5R93_01675.
* D-Fructose 6-phosphate + D-Glyceraldehyde 3-phosphate <=> D-Erythrose 4-phosphate + D-Xylulose 5-phosphate (R01067, EC 2.2.1.1). Catalysed by transketolase: D5R93_02900.
* D-Erythrose 4-phosphate + Glycerone phosphate => Sedoheptulose 1,7-bisphosphate. Sedoheptulose 1,7-bisphosphate <=> Glycerone phosphate + D-Erythrose 4-phosphate (R01829, EC 4.1.2.13). Catalysed by fructose-bisphosphate aldolase, class II: D5R93_01395, D5R93_01675.
* Sedoheptulose 7-phosphate + D-Glyceraldehyde 3-phosphate <=> D-Ribose 5-phosphate + D-Xylulose 5-phosphate (R01641, EC 2.2.1.1). Catalysed by transketolase: D5R93_02900.
* D-Xylulose 5-phosphate => D-Ribulose 5-phosphate. D-Ribulose 5-phosphate <=> D-Xylulose 5-phosphate (R01529, EC 5.1.3.1). Catalysed by ribulose-phosphate 3-epimerase: rpe (D5R93_06520).
* Oxaloacetate => (S)-Malate. (S)-Malate + NAD+ <=> Oxaloacetate + NADH + H+ (R00342, EC 1.1.1.37). Catalysed by malate dehydrogenase: D5R93_04065.
* Pyruvate => Phosphoenolpyruvate. ATP + Pyruvate + Orthophosphate <=> AMP + Phosphoenolpyruvate + Diphosphate (R00206, EC 2.7.9.1). Catalysed by pyruvate, orthophosphate dikinase: D5R93_02485.
